Sphingomonas sp. MS122
======================

Carbohydrate-active enzymes of this genome, by CAZy family (locus or protein name [GenBank protein]).
Taxonomy ID: 3412683
Lineage: cellular organisms; Bacteria; Pseudomonadati; Pseudomonadota; Alphaproteobacteria; Sphingomonadales; Sphingomonadaceae; Sphingomonas; unclassified Sphingomonas
Glycoside Hydrolases (GH) in 87 proteins; GlycosylTransferases (GT) in 36 proteins; Polysaccharide Lyases (PL) in 12 proteins; Carbohydrate Esterases (CE) in 8 proteins; Carbohydrate-Binding Modules (CBM) in 10 proteins

GH2 (4): ACO227_09105 [XRE11985.1]; ACO227_04805 [XRE11175.1]; ACO227_03195 [XRE10870.1]; ACO227_08480 [XRE11866.1]
GH2+CBM57+CBM97 (1): ACO227_17930 [XRE09944.1]
GH3 (10): ACO227_04410 [XRE11099.1]; ACO227_17540 [XRE09867.1]; ACO227_07160 [XRE11616.1]; ACO227_16525 [XRE09667.1]; ACO227_11380 (NagZ) [XRE08700.1]; ACO227_12875 [XRE08982.1]; ACO227_04445 [XRE11106.1]; ACO227_16555 [XRE09673.1]; ACO227_17595 [XRE09878.1]; ACO227_13800 [XRE09155.1]
GH5 (1): ACO227_03170 [XRE10865.1]
GH13 (2): ACO227_02420 [XRE10726.1]; ACO227_02425 [XRE10727.1]
GH16 (1): ACO227_12865 [XRE08980.1]
GH19 (1): ACO227_06125 [XRE11418.1]
GH20 (1): ACO227_02870 [XRE10806.1]
GH23 (4): ACO227_02675 [XRE10767.1]; ACO227_14415 [XRE09275.1]; ACO227_05835 [XRE11365.1]; ACO227_15640 [XRE09504.1]
GH25 (1): ACO227_02115 [XRE10670.1]
GH27 (1): ACO227_04415 [XRE11100.1]
GH28 (6): ACO227_09050 [XRE11974.1]; ACO227_17945 [XRE09947.1]; ACO227_08475 [XRE11865.1]; ACO227_08170 [XRE11809.1]; ACO227_08505 [XRE11871.1]; ACO227_09020 [XRE11968.1]
GH29 (5): ACO227_03175 [XRE10866.1]; ACO227_03190 [XRE10869.1]; ACO227_12010 [XRE08819.1]; ACO227_08355 [XRE11842.1]; ACO227_04395 [XRE11096.1]
GH30 (1): ACO227_13785 [XRE09152.1]
GH31 (2): ACO227_04390 [XRE11095.1]; ACO227_07170 [XRE11618.1]
GH33 (1): ACO227_07630 [XRE11705.1]
GH35 (3): ACO227_03210 [XRE10873.1]; ACO227_08985 [XRE12145.1]; ACO227_04385 [XRE11094.1]
GH39 (1): ACO227_04435 [XRE11104.1]
GH42 (2): ACO227_08335 [XRE11838.1]; ACO227_08330 [XRE12141.1]
GH43 (2): ACO227_16535 [XRE09669.1]; ACO227_05630 [XRE11327.1]
GH43+CBM32 (1): ACO227_07145 [XRE11613.1]
GH43+CBM91 (2): ACO227_04440 [XRE11105.1]; ACO227_09120 [XRE11988.1]
GH51 (2): ACO227_00855 [XRE10434.1]; ACO227_16530 [XRE09668.1]
GH53 (1): ACO227_09080 [XRE11980.1]
GH55 (2): ACO227_16475 [XRE09658.1]; ACO227_16485 [XRE09660.1]
GH62 (1): ACO227_03180 [XRE10867.1]
GH65 (1): ACO227_08150 [XRE11805.1]
GH67 (1): ACO227_16560 [XRE12191.1]
GH78 (1): ACO227_08315 [XRE11835.1]
GH95 (1): ACO227_02945 [XRE10821.1]
GH97 (3): ACO227_03160 [XRE10863.1]; ACO227_02415 [XRE10725.1]; ACO227_03315 [XRE10893.1]
GH102 (1): ACO227_18960 [XRE10143.1]
GH103 (1): ACO227_15165 [XRE09414.1]
GH105 (2): ACO227_09075 [XRE11979.1]; ACO227_02810 [XRE10794.1]
GH106 (2): ACO227_08390 [XRE11848.1]; ACO227_03395 [XRE10909.1]
GH108 (1): ACO227_10685 [XRE08566.1]
GH115 (1): ACO227_08980 [XRE11963.1]
GH130 (2): ACO227_01460 [XRE10546.1]; ACO227_04815 [XRE11177.1]
GH137 (1): ACO227_08345 [XRE11840.1]
GH140 (1): ACO227_08290 [XRE11831.1]
GH141 (1): ACO227_08495 [XRE11869.1]
GH144 (2): ACO227_07150 [XRE11614.1]; ACO227_13525 [XRE09102.1]
GH146 (2): ACO227_08405 [XRE11851.1]; ACO227_01970 [XRE10642.1]
GH148 (1): ACO227_08350 [XRE11841.1]
GH171 (1): ACO227_00030 [XRE10273.1]
GT2 (8): ACO227_15050 [XRE09396.1]; ACO227_18065 [XRE09971.1]; ACO227_10030 [XRE08436.1]; ACO227_16905 [XRE09742.1]; ACO227_03005 [XRE10833.1]; ACO227_01505 [XRE10554.1]; ACO227_16910 (fragment) [XRE09743.1]; ACO227_01030 [XRE10467.1]
GT4 (16): ACO227_14870 [XRE09361.1]; ACO227_03060 [XRE10844.1]; ACO227_10810 [XRE08591.1]; ACO227_11660 [XRE08753.1]; ACO227_16855 [XRE09732.1]; ACO227_03065 [XRE10845.1]; ACO227_02010 [XRE10649.1]; ACO227_03055 [XRE10843.1]; ACO227_05475 [XRE11298.1]; ACO227_03090 [XRE10850.1]; ACO227_00240 [XRE10314.1]; ACO227_14365 [XRE09265.1]; ACO227_16875 (fragment) [XRE09736.1]; ACO227_01465 [XRE10547.1]; ACO227_18770 [XRE12196.1]; ACO227_05490 [XRE11301.1]
GT25 (1): ACO227_16915 [XRE09744.1]
GT26 (1): ACO227_09645 [XRE12085.1]
GT28 (1): ACO227_11290 (MurG) [XRE08683.1]
GT39 (1): ACO227_10035 [XRE08437.1]
GT51 (5): ACO227_07810 (PbpC) [XRE11740.1]; ACO227_08610 [XRE11891.1]; ACO227_06475 [XRE11486.1]; ACO227_18330 (MtgA) [XRE10023.1]; ACO227_04055 [XRE11033.1]
GT119 (2): ACO227_16455 (RodA) [XRE09655.1]; ACO227_11285 [XRE08682.1]
GTnc (1): ACO227_05025 [XRE11216.1]
PL1 (4): ACO227_03020 [XRE10836.1]; ACO227_06015 [XRE11397.1]; ACO227_08260 [XRE11825.1]; ACO227_03115 [XRE10854.1]
PL6 (1): ACO227_04910 [XRE11195.1]
PL10 (2): ACO227_04810 (PelA) [XRE11176.1]; ACO227_09145 [XRE11991.1]
PL11 (1): ACO227_09060 [XRE11976.1]
PL17 (1): ACO227_04905 [XRE11194.1]
PL26 (1): ACO227_09065 [XRE11977.1]
PL38 (2): ACO227_02790 [XRE10790.1]; ACO227_02795 [XRE10791.1]
CE1 (1): ACO227_09315 [XRE12022.1]
CE8 (1): ACO227_04800 [XRE11174.1]
CE9 (1): ACO227_02895 (NagA) [XRE10811.1]
CE12 (3): ACO227_08110 [XRE11797.1]; ACO227_09095 [XRE11983.1]; ACO227_04890 [XRE11191.1]
CE20 (2): ACO227_17870 [XRE09932.1]; ACO227_04400 [XRE11097.1]
CBM50 (1): ACO227_00200 [XRE10306.1]
CBM50+CBM50 (2): ACO227_02775 [XRE10787.1]; ACO227_15975 [XRE09566.1]
CBM66+GH78 (1): ACO227_04475 [XRE11112.1]
CBM67+CBM67+GH78 (1): ACO227_08490 [XRE11868.1]